Coenzyme A biosynthesis in Bacillus licheniformis DSM 13 = ATCC 14580

Class: Cofactor biosynthesis. Proteins placed by automatic annotation (unreviewed entries).

Sub-pathway: CoA from (R)-pantothenate
Step 1 of 5: pantothenate kinase (EC 2.7.1.33). Genes: coaA (BL00803, Q62T53)
  (R)-pantothenate + ATP = (R)-4'-phosphopantothenate + ADP + H(+) [RHEA:16373]
Step 3 of 5: phosphopantothenoylcysteine decarboxylase (EC 4.1.1.36); phosphopantothenate--cysteine ligase (CTP) (EC 6.3.2.5). Genes: yolI (BL02295, Q65JS8)
  N-[(R)-4-phosphopantothenoyl]-L-cysteine + H(+) = (R)-4'-phosphopantetheine + CO2 [RHEA:16793]
  (R)-4'-phosphopantothenate + L-cysteine + CTP = N-[(R)-4-phosphopantothenoyl]-L-cysteine + CMP + diphosphate + H(+) [RHEA:19397]
